Organism: Sorghum bicolor
Source: SorghumCyc 1.0.1 (computationally predicted pathway/genome database)

Reactions in order:
1. β-D-glucose-6-phosphate => α-D-glucose 6-phosphate (EC 5.1.3.15; spontaneous)
2. α-D-glucose 6-phosphate => α-D-glucose 1-phosphate (EC 5.4.2.2)
   enzyme: phosphoglucomutase, encoded by Sb03g028080.1 (SB03G028080.1), Sb01g010280.1 (SB01G010280.1)
   enzyme: phosphoglucomutase/phosphomannomutase family protein, putative, expressed, encoded by Sb02g019490.1 (SB02G019490.1), Sb02g010840.2 (SB02G010840.2), Sb02g010840.1 (SB02G010840.1)
3. α-D-glucose 1-phosphate + UTP => UDP-D-glucose + diphosphate (EC 2.7.7.9)
   enzyme: UTP--glucose-1-phosphate uridylyltransferase, putative, expressed, encoded by Sb02g032250.1 (SB02G032250.1), Sb04g001320.1 (SB04G001320.1)
   enzyme: UTP-glucose-1-phosphate uridylyltransferase, encoded by Sb09g029610.1 (SB09G029610.1), Sb07g012320.2 (SB07G012320.2), Sb07g012320.1 (SB07G012320.1), Sb03g039740.1 (SB03G039740.1), Sb03g028850.1 (SB03G028850.1), Sb02g020410.1 (SB02G020410.1), Sb02g007320.1 (SB02G007320.1), Sb02g007310.1 (SB02G007310.1), Sb01g043370.1 (SB01G043370.1), Sb01g039900.2 (SB01G039900.2), Sb01g039900.1 (SB01G039900.1), Sb01g008940.1 (SB01G008940.1)
   enzyme: UTP--glucose-1-phosphate uridylyltransferase family protein, encoded by Sb09g007290.1 (SB09G007290.1), Sb03g010310.1 (SB03G010310.1)
4. fructose-6-phosphate + UDP-D-glucose => sucrose-6-phosphate + UDP (EC 2.4.1.14)
   enzyme: unnamed (annotated "P341-PWY"), encoded by Sb03g043900.1 (SB03G043900.1), Sb10g025240.1 (SB10G025240.1), Sb09g028570.1 (SB09G028570.1), Sb05g007310.1 (SB05G007310.1), Sb04g005720.1 (SB04G005720.1)
5. sucrose-6-phosphate + H2O => sucrose + phosphate (EC 3.1.3.24)
   enzyme: sucrose-phosphatase, encoded by Sb09g003463.1 (SB09G003463.1), Sb09g003460.1 (SB09G003460.1), Sb04g020180.1 (SB04G020180.1)
6. fructose + UDP-D-glucose => sucrose + UDP (EC 2.4.1.13)
   enzyme: sucrose synthase 1, putative, expressed, encoded by Sb10g006330.1 (SB10G006330.1), Sb10g006330.2 (SB10G006330.2), Sb10g006330.3 (SB10G006330.3), Sb10g031040.1 (SB10G031040.1), Sb10g031040.2 (SB10G031040.2), Sb01g033060.1 (SB01G033060.1), Sb01g035890.1 (SB01G035890.1), Sb04g038410.1 (SB04G038410.1)
   follows step 3

Genes (37): Sb03g028080.1, Sb02g019490.1, Sb02g010840.2, Sb02g010840.1, Sb01g010280.1, Sb02g032250.1, Sb09g029610.1, Sb09g007290.1, Sb07g012320.2, Sb07g012320.1, Sb03g039740.1, Sb03g028850.1, Sb03g010310.1, Sb02g020410.1, Sb02g007320.1, Sb02g007310.1, Sb01g043370.1, Sb01g039900.2, Sb01g039900.1, Sb01g008940.1, Sb04g001320.1, Sb03g043900.1, Sb10g025240.1, Sb09g028570.1, Sb05g007310.1, Sb04g005720.1, Sb09g003463.1, Sb09g003460.1, Sb04g020180.1, Sb10g006330.1, Sb10g006330.2, Sb10g006330.3, Sb10g031040.1, Sb10g031040.2, Sb01g033060.1, Sb01g035890.1, Sb04g038410.1

Pathway name: sucrose biosynthesis

Identifier: SUCSYN-PWY
Pathway class: Sugars
Expected taxonomic range: Viridiplantae
Evidence: computational
